Pentose phosphate pathway - Linepithema humile (Argentine ant)
KEGG pathway lhu00030
Organism: Linepithema humile (Argentine ant) (Eukaryotes > Animals > Insects > Hymenoptera)
Genes are placed on KEGG's reference pathway by orthology. The organism may not use every step.
Class: Metabolism > Carbohydrate metabolism

The pentose phosphate pathway is a process of glucose turnover that produces NADPH as reducing equivalents and pentoses as essential parts of nucleotides. There are two different phases in the pathway. One is irreversible oxidative phase in which glucose-6P is converted to ribulose-5P by oxidative decarboxylation, and NADPH is generated. The other is reversible non-oxidative phase in which phosphorylated sugars are interconverted to generate xylulose-5P, ribulose-5P, and ribose-5P. Phosphoribosyl pyrophosphate (PRPP) formed from ribose-5P is an activated compound used in the biosynthesis of histidine and purine/pyrimidine nucleotides. This pathway map also shows the Entner-Doudoroff pathway where 6-P-gluconate is dehydrated and then cleaved into pyruvate and glyceraldehyde-3P.

Pentose phosphate pathway (Pentose phosphate cycle) (module M00004, complete in this genome):
(1) beta-D-Glucose 6-phosphate => D-Glucono-1,5-lactone 6-phosphate. beta-D-Glucose 6-phosphate + NADP+ <=> D-Glucono-1,5-lactone 6-phosphate + NADPH + H+ (R02736, EC 1.1.1.363, 1.1.1.49). Catalysed by glucose-6-phosphate 1-dehydrogenase: Zw (105670890). Alternatively: beta-D-Glucose 6-phosphate + NAD+ <=> D-Glucono-1,5-lactone 6-phosphate + NADH + H+ (R10907, EC 1.1.1.363). Catalysed by glucose-6-phosphate 1-dehydrogenase: Zw.
(2) D-Glucono-1,5-lactone 6-phosphate => 6-Phospho-D-gluconate. D-Glucono-1,5-lactone 6-phosphate + H2O <=> 6-Phospho-D-gluconate (R02035, EC 3.1.1.31). Catalysed by 6-phosphogluconolactonase: Pgls (105670093).
(3) 6-Phospho-D-gluconate => D-Ribulose 5-phosphate. 6-Phospho-D-gluconate + NADP+ <=> D-Ribulose 5-phosphate + CO2 + NADPH + H+ (R01528, EC 1.1.1.44). Catalysed by 6-phosphogluconate dehydrogenase: Pgd (105668940). Alternatively: 6-Phospho-D-gluconate + NAD+ <=> D-Ribulose 5-phosphate + CO2 + NADH + H+ (R10221, EC 1.1.1.343). Catalysed by 6-phosphogluconate dehydrogenase: Pgd.
(4) D-Ribulose 5-phosphate <=> D-Xylulose 5-phosphate (R01529, EC 5.1.3.1). Catalysed by ribulose-phosphate 3-epimerase: Rpe (105672464).
(5) From the product of step 3: D-Ribulose 5-phosphate <=> D-Ribose 5-phosphate. D-Ribose 5-phosphate <=> D-Ribulose 5-phosphate (R01056, EC 5.3.1.6). Catalysed by ribose 5-phosphate isomerase A: Rpi (105676269).
(6) D-Ribose 5-phosphate + D-Xylulose 5-phosphate <=> Sedoheptulose 7-phosphate + D-Glyceraldehyde 3-phosphate. Sedoheptulose 7-phosphate + D-Glyceraldehyde 3-phosphate <=> D-Ribose 5-phosphate + D-Xylulose 5-phosphate (R01641, EC 2.2.1.1). Catalysed by transketolase: 105672920.
(7) Sedoheptulose 7-phosphate + D-Glyceraldehyde 3-phosphate <=> D-Erythrose 4-phosphate + D-Fructose 6-phosphate (R08575, EC 2.2.1.2). Catalysed by transaldolase: Taldo (105673221).
(8) D-Erythrose 4-phosphate + D-Xylulose 5-phosphate <=> D-Fructose 6-phosphate + D-Glyceraldehyde 3-phosphate. D-Fructose 6-phosphate + D-Glyceraldehyde 3-phosphate <=> D-Erythrose 4-phosphate + D-Xylulose 5-phosphate (R01067, EC 2.2.1.1). Catalysed by transketolase: 105672920.
(9) D-Fructose 6-phosphate <=> alpha-D-Glucose 6-phosphate. alpha-D-Glucose 6-phosphate <=> D-Fructose 6-phosphate (R13199, EC 5.3.1.9). Catalysed by glucose-6-phosphate isomerase: Pgi (105669444).
(10) alpha-D-Glucose 6-phosphate <=> beta-D-Glucose 6-phosphate (R02739, EC 5.3.1.9). Catalysed by glucose-6-phosphate isomerase: Pgi.

Further reactions:
* D-Fructose 6-phosphate => D-Fructose 1,6-bisphosphate. ATP + D-Fructose 6-phosphate <=> ADP + D-Fructose 1,6-bisphosphate (R00756, EC 2.7.1.11). Catalysed by 6-phosphofructokinase 1: Pfk (105669537).
* D-Fructose 1,6-bisphosphate <=> D-Glyceraldehyde 3-phosphate. D-Fructose 1,6-bisphosphate <=> Glycerone phosphate + D-Glyceraldehyde 3-phosphate (R01068, EC 4.1.2.13). Catalysed by fructose-bisphosphate aldolase, class I: 105673577, Ald1 (105673579).
* D-Ribose 5-phosphate <=> 5-Phospho-alpha-D-ribose 1-diphosphate. ATP + D-Ribose 5-phosphate <=> AMP + 5-Phospho-alpha-D-ribose 1-diphosphate (R01049, EC 2.7.6.1). Catalysed by ribose-phosphate pyrophosphokinase: Prps (105672956).
* D-Fructose 1,6-bisphosphate => D-Fructose 6-phosphate. D-Fructose 1,6-bisphosphate + H2O <=> D-Fructose 6-phosphate + Orthophosphate (R00762, EC 3.1.3.11). Catalysed by fructose-1,6-bisphosphatase I: fbp (105671994).
* alpha-D-Glucose 6-phosphate <=> beta-D-Fructose 6-phosphate (R02740, EC 5.3.1.9). Catalysed by glucose-6-phosphate isomerase: Pgi.
* D-Glycerate => 2-Phospho-D-glycerate. D-Glycerate + ATP <=> 2-Phospho-D-glycerate + ADP (R08572, EC 2.7.1.165). Catalysed by glycerate 2-kinase: 105668027, 105675552.
* D-Glucose => D-Glucono-1,5-lactone. D-Glucose + Quinone <=> D-Glucono-1,5-lactone + Hydroquinone (R00305, EC 1.1.5.9). Catalysed by glucose 1-dehydrogenase (FAD, quinone): 105669518, 105673631.
* D-Ribose <=> D-Ribose 5-phosphate. ATP + D-Ribose <=> ADP + D-Ribose 5-phosphate (R01051, EC 2.7.1.15). Catalysed by ribokinase: 105675781.
* alpha-D-Ribose 1-phosphate <=> D-Ribose 5-phosphate (R01057, EC 5.4.2.2, 5.4.2.7). Catalysed by phosphoglucomutase: Pgm1 (105673351); phosphoglucomutase / phosphopentomutase: Pgm2a (105673545).
* 2-Deoxy-D-ribose 1-phosphate <=> 2-Deoxy-D-ribose 5-phosphate (R02749, EC 5.4.2.7). Catalysed by phosphoglucomutase / phosphopentomutase: Pgm2a.
* 2-Deoxy-D-ribose 5-phosphate <=> D-Glyceraldehyde 3-phosphate. 2-Deoxy-D-ribose 5-phosphate <=> D-Glyceraldehyde 3-phosphate + Acetaldehyde (R01066, EC 4.1.2.4). Catalysed by deoxyribose-phosphate aldolase: Dera (105668472).
* Deoxyribose <=> 2-Deoxy-D-ribose 5-phosphate. 2-Deoxy-D-ribose 5-phosphate + ADP <=> Deoxyribose + ATP (R02750, EC 2.7.1.15). Catalysed by ribokinase: 105675781.

Compounds on the reference map, across all species:
Pyruvate; D-Glucose; D-Fructose 6-phosphate; D-Ribose 5-phosphate; D-Glyceraldehyde 3-phosphate; 5-Phospho-alpha-D-ribose 1-diphosphate; D-Ribose; 3-Phospho-D-glycerate; D-Glucono-1,5-lactone; D-Ribulose 5-phosphate; 2-Dehydro-3-deoxy-D-gluconate; beta-D-Glucose; D-Xylulose 5-phosphate; D-Gluconic acid; D-Glycerate; D-Erythrose 4-phosphate; 6-Phospho-D-gluconate; D-Fructose 1,6-bisphosphate; D-Glyceraldehyde; alpha-D-Ribose 1-phosphate; 2-Phospho-D-glycerate; alpha-D-Glucose 6-phosphate; 2-Deoxy-D-ribose 1-phosphate; 2-Deoxy-D-ribose 5-phosphate; D-Ribose 1,5-bisphosphate; beta-D-Glucose 6-phosphate; D-Ribulose 1,5-bisphosphate; 6-Phospho-2-dehydro-D-gluconate; D-Glucono-1,5-lactone 6-phosphate; Deoxyribose; Sedoheptulose; 2-Amino-2-deoxy-D-gluconate; 2-Dehydro-3-deoxy-6-phospho-D-gluconate; Sedoheptulose 7-phosphate; D-arabino-Hex-3-ulose 6-phosphate; 2-Keto-D-gluconic acid; D-Glucosaminate-6-phosphate

Modules complete in this genome:
* Pentose phosphate pathway (Pentose phosphate cycle) (M00004)
* PRPP biosynthesis, ribose-5P => PRPP (M00005)
* Pentose phosphate pathway, oxidative phase, glucose-6P => ribulose-5P (M00006)
* Pentose phosphate pathway, non-oxidative phase, fructose-6P => ribose-5P (M00007)

Related pathways:
* Glycolysis / Gluconeogenesis; Pentose and glucuronate interconversions; Galactose metabolism; Purine metabolism; Pyrimidine metabolism; Histidine metabolism; Glyoxylate and dicarboxylate metabolism; Vitamin B6 metabolism
